Organism: Dictyostelium discoideum

Inferred computationally, by protein orthology, from the curated human pathway; names of forms and residue numbers follow that pathway's proteins.

Steps (the source gives no order; links and order are inferred where one step's product is used by another):

1. PM20D1 hydrolyzes oleoyl-phe
Equation: H2O + oleoyl-Phe → OLEA + L-Phe
Takes place in: extracellular region
Enzyme or catalyst: PM20D1 (DDB_G0270582), hydrolase activity, acting on carbon-nitrogen (but not peptide) bonds, in linear amides (EC 3.5.1)
Where:
  oleoyl-Phe = N-oleoyl-L-phenylalaninate
  OLEA = oleate
  L-Phe = L-phenylalanine zwitterion
PMID: 27374330
Next: step 2

2. PM20D1 transforms oleoyl-phe from oleate and phe
Equation: OLEA + L-Phe → H2O + oleoyl-Phe
Takes place in: extracellular region
Enzyme or catalyst: PM20D1 (DDB_G0270582), hydrolase activity, acting on carbon-nitrogen (but not peptide) bonds, in linear amides (EC 3.5.1)
PMID: 27374330
Next: step 1

Participating genes (1): DDB_G0270582

These steps make up the pathway: Oleoyl-phe metabolism
Reactome R-DDI-9673163; GO: adaptive thermogenesis (GO:1990845)

Part of: Mitochondrial Uncoupling

PMID: 27374330